Methionine Metabolism in Chromobacterium haemolyticum DSM 19808
Subsystem of EMBL GEMs Chromobacterium haemolyticum DSM 19808, a genome-scale metabolic model of Chromobacterium haemolyticum DSM 19808. It holds 20 reactions and 15 genes.
The model file names no subsystems; reactions are grouped by the subsystem or pathway that their identifiers have in BiGG, VMH, KEGG or MetaCyc, so a group may be only a fragment of its pathway.

reaction | equation | compartment | EC | gene rule | PMID
AHCi: Adenosylhomocysteinase | S-Adenosyl-L-homocysteine + H2O <-> Adenosine + L-Homocysteine | cytosol | 3.3.1.1 | WP_081554823.1 | -
CYSTS: Cystathionine beta synthase | L-Homocysteine + L-Serine -> L-Cystathionine + H2O | cytosol | 4.2.1.22 | WP_043635817.1 | -
CYSTGL: Cystathionine g lyase | L-Cystathionine + H2O -> 2-Oxobutanoate + L-Cysteine + Ammonium | cytosol | 4.4.1.1 | WP_019103973.1 or WP_043637019.1 | -
METB1: Metb1 | L-Cysteine + O Acetyl L homoserine -> Acetate + L-Cystathionine + H+ | cytosol | 2.5.1.48 | WP_043637019.1 | -
CYSTL: Cystathionine b-lyase | L-Cystathionine + H2O -> L-Homocysteine + Ammonium + Pyruvate | cytosol | 4.4.1.8 | WP_043637019.1 | -
METS: Methionine synthase | 5-Methyltetrahydrofolate + L-Homocysteine -> H+ + L-Methionine + 5,6,7,8-Tetrahydrofolate | cytosol | 2.1.1.13 | WP_043636440.1 or WP_043638550.1 | -
METAT: Methionine adenosyltransferase | ATP + H2O + L-Methionine -> S-Adenosyl-L-methionine + Phosphate + Diphosphate | cytosol | 2.5.1.6 | metK | -
METGL: Methionine g lyase | H2O + L-Methionine -> 2-Oxobutanoate + Ammonium + Methanethiol | cytosol | 4.4.1.11 | WP_043631554.1 or WP_043637019.1 | -
METOX1s: Methionine oxidation (spontaneous) | Hydrogen peroxide + L-Methionine -> H2O + L-Methionine Sulfoxide | cytosol | - | none (spontaneous) | -
METSOXR1: L-methionine-S-oxide reductase | L-Methionine Sulfoxide + Reduced thioredoxin -> H2O + L-Methionine + Oxidized thioredoxin | cytosol | 1.8.4.14 | WP_043641752.1 | -
METOX2s: Methionine oxidation 2 (spontaneous) | Hydrogen peroxide + L-Methionine -> H2O + L-methionine-R-sulfoxide | cytosol | - | none (spontaneous) | -
METSOXR2: L-methionine-R-sulfoxide reductase | L-methionine-R-sulfoxide + Reduced thioredoxin -> H2O + L-Methionine + Oxidized thioredoxin | cytosol | 1.8.4.14 | WP_043641752.1 or (WP_019101694.1 and trxA) or (WP_019101694.1 and trxA) | -
METS_1: METS | 5-Methyltetrahydrofolate + L-Homocysteine -> L-Methionine + 5,6,7,8-Tetrahydrofolate | cytosol | 2.1.1.13 | WP_043636440.1 or WP_043638550.1 | -
SHSL1: O-succinylhomoserine lyase (L-cysteine) | L-Cysteine + O-Succinyl-L-homoserine -> L-Cystathionine + H+ + Succinate | cytosol | 2.5.1.48 | WP_043637019.1 or (WP_043631554.1 and WP_043637019.1) | -
AHCYSNS: S-adenosylhomocysteine nucleosidase | S-Adenosyl-L-homocysteine + H2O -> Adenine + S-Ribosyl-L-homocysteine | cytosol | 3.2.2.9 | WP_043636518.1 | -
HSERTA: Homoserine O trans acetylase | Acetyl-CoA + L-Homoserine <-> Coenzyme A + O Acetyl L homoserine | cytosol | 2.3.1.31 | WP_043635179.1 and WP_043635372.1 | -
AHSERL2: O acetylhomoserine  thiol  lyase | Hydrogen sulfide + O Acetyl L homoserine -> Acetate + H+ + L-Homocysteine | cytosol | 2.5.1.49 | WP_043635874.1 or WP_043637019.1 | -
HSST: Homoserine O-succinyltransferase | L-Homoserine + Succinyl-CoA -> Coenzyme A + O-Succinyl-L-homoserine | cytosol | 2.3.1.46 | - | -
SHSL2r: O-succinylhomoserine lyase (H2S) | Hydrogen sulfide + O-Succinyl-L-homoserine -> H+ + L-Homocysteine + Succinate | cytosol | 2.5.1.48 | WP_043637019.1 | -
SHSL4r: O succinylhomoserine lyase  elimination   reversible | H2O + O-Succinyl-L-homoserine -> 2-Oxobutanoate + H+ + Ammonium + Succinate | cytosol | 4.2.99.9 | WP_043637019.1 or (WP_043631554.1 and WP_043637019.1) | -

Genes: WP_081554823.1, WP_043636518.1, WP_043635874.1, WP_043637019.1, WP_019103973.1, WP_043635817.1, WP_043635179.1, WP_043635372.1, metK, WP_043631554.1, WP_043636440.1, WP_043638550.1, WP_043641752.1, WP_019101694.1, trxA